L-isoleucine biosynthesis in Stylophora pistillata

Class: Amino-acid biosynthesis. Proteins placed by automatic annotation (unreviewed entries).

Sub-pathway: L-isoleucine from 2-oxobutanoate
Step 3 of 4: dihydroxy-acid dehydratase (EC 4.2.1.9). Genes: ilvD (AWC38_SpisGene24203, A0A2B4R522)
  (2R,3R)-2,3-dihydroxy-3-methylpentanoate = (S)-3-methyl-2-oxopentanoate + H2O [RHEA:27694]
  (2R)-2,3-dihydroxy-3-methylbutanoate = 3-methyl-2-oxobutanoate + H2O [RHEA:24809]
